KBase model GCF_000219105.1: Vitamin B6 metabolism
Organism: Corallococcus macrosporus
8 reactions and 6 genes.
The model file names no subsystems; reactions are grouped by the subsystem or pathway that their identifiers have in BiGG, VMH, KEGG or MetaCyc, so a group may be only a fragment of its pathway.

reaction | equation | compartment | EC | gene rule | PMID
pyridoxine 5'-phosphate synthase | 1-deoxy-D-xylulose5-phosphate + 3-Amino-2-oxopropyl phosphate -> 2 H2O + Phosphate + H+ + Pyridoxine phosphate | cytosol | 2.6.99.2 | LILAB_RS29405 | -
Pyridoxine 5-phosphate:oxygen oxidoreductase (deaminating) | O2 + Pyridoxine phosphate -> Pyridoxal phosphate + H2O2 | cytosol | 1.4.3.5 | LILAB_RS02270 | -
D-erythrose 4-phosphate:NAD+ oxidoreductase | H2O + NAD + D-Erythrose4-phosphate -> NADH + 2 H+ + 4-Phosphoerythronate | cytosol | 1.2.1.72 | LILAB_RS21395 | -
Pyridoxamine-5'-phosphate:oxygen oxidoreductase (deaminating) | H2O + O2 + Pyridoxamine phosphate -> NH3 + Pyridoxal phosphate + H2O2 | cytosol | 1.4.3.5 | LILAB_RS02270 | -
NAD-dependent threonine 4-phosphate dehydrogenase | NAD + 4-(Phosphonooxy)-threonine <-> NADH + H+ + 2-Amino-3-oxo-4-phosphonooxybutyrate | cytosol | 1.1.1.262 | LILAB_RS06235 | -
O-Phospho-4-hydroxy-L-threonine phospho-lyase (adding water) | H2O + 4-(Phosphonooxy)-threonine -> Phosphate + 4-Hydroxy-L-threonine | cytosol | 4.2.3.1 | LILAB_RS24435 | -
O-Phospho-4-hydroxy-L-threonine:2-oxoglutarate aminotransferase | 2-Oxoglutarate + 4-(Phosphonooxy)-threonine <-> L-Glutamate + 2-Oxo-3-hydroxy-4-phosphobutanoate | cytosol | 2.6.1.52 | LILAB_RS32150 | -
Pyridoxal 5-phosphate synthase | L-Glutamine + Glyceraldehyde3-phosphate + D-Ribulose5-phosphate -> 3 H2O + Phosphate + Pyridoxal phosphate + L-Glutamate + H+ | cytosol | - | - | -